Pathway: C5-Branched dibasic acid metabolism - Dyella japonica
KEGG pathway dja00660
Organism: Dyella japonica (Prokaryotes > Bacteria > other Gammaproteobacteria > Dyella)
The steps and any description are KEGG's general ones. This genome's genes are matched to them by orthology.
Class: Metabolism > Carbohydrate metabolism

Isoleucine biosynthesis, pyruvate => 2-oxobutanoate (module M00535, partly present):
1. Pyruvate => (R)-2-Methylmalate. Reaction R07399. No gene is listed for this step.
2. (R)-2-Methylmalate <=> 2-Methylmaleate. (R)-2-Methylmalate <=> 2-Methylmaleate + H2O (R03896, EC 4.2.1.35). Catalysed by 3-isopropylmalate/(R)-2-methylmalate dehydratase large subunit: HY57_02560; 3-isopropylmalate/(R)-2-methylmalate dehydratase small subunit: HY57_02565.
3. 2-Methylmaleate <=> D-erythro-3-Methylmalate. 2-Methylmaleate + H2O <=> D-erythro-3-Methylmalate (R03898, EC 4.2.1.35). Catalysed by 3-isopropylmalate/(R)-2-methylmalate dehydratase large subunit: HY57_02560; 3-isopropylmalate/(R)-2-methylmalate dehydratase small subunit: HY57_02565.
4. D-erythro-3-Methylmalate <=> 2-Oxobutanoate. 2-Oxobutanoate + CO2 + NADH + H+ <=> D-erythro-3-Methylmalate + NAD+ (R00994, EC 1.1.1.85). Catalysed by 3-isopropylmalate dehydrogenase: HY57_02570.

Further reactions:
* Pyruvate => (S)-2-Acetolactate. (S)-2-Acetolactate + CO2 <=> 2 Pyruvate (R00226, EC 2.2.1.6). Catalysed by acetolactate synthase I/II/III large subunit: HY57_02585, HY57_14235; acetolactate synthase I/III small subunit: HY57_02590.
* Itaconate <=> Itaconyl-CoA. ATP + Itaconate + CoA <=> ADP + Orthophosphate + Itaconyl-CoA (R02404, EC 6.2.1.5). Catalysed by succinyl-CoA synthetase alpha subunit: HY57_06925; succinyl-CoA synthetase beta subunit: sucC (HY57_06920).
